One subsystem of AGORA2 Cuneatibacter caecimuris DSM 29486, a genome-scale metabolic model of Cuneatibacter caecimuris DSM 29486, version 2.01: 3 reactions and 6 genes.

- 2-Oxobutanoate + CoA → Formate + Propanoyl-CoA in the cytosol. 2-Oxobutanoate formate lyase (EC 2.3.1.54), encoded by Cuneatibacter_caecimuris_DSM_29486__.RAST.CDS.2281 or Cuneatibacter_caecimuris_DSM_29486__.RAST.CDS.824 or Cuneatibacter_caecimuris_DSM_29486__.RAST.CDS.153 or Cuneatibacter_caecimuris_DSM_29486__.RAST.CDS.2283.
- phosphate + Propanoyl-CoA → CoA + Propanoyl phosphate in the cytosol. Phosphate acetyltransferase (EC 2.3.1.8), encoded by Cuneatibacter_caecimuris_DSM_29486__.RAST.CDS.84.
- ADP + Propanoyl phosphate ⇌ ATP + Propionate in the cytosol. Propionate kinase (EC 2.7.2.1), encoded by Cuneatibacter_caecimuris_DSM_29486__.RAST.CDS.133.

Subsystem: Propanoate metabolism